Organism: Rattus norvegicus (translated from human by orthology)
Evidence: text mining, prediction, high-throughput screens or automatic expansion of pathway diagrams; not curated as such by hand

Text-mined or predicted regulation:
- A6K9B6 induces transcription of [this gene product] [ExTRI; PMID 16254602]
- Transcription factors without a cited paper, each regulates transcription of [this gene product]: Egr1, Gata3 [JASPAR, PAZAR, DoRothEA confidence C]; Ets1, Hnf4a, Mitf, Prdm14, Tfap2c [PAZAR, DoRothEA confidence D]

Target: A0A8I5ZPQ6
Identifier: A0A8I5ZPQ6